Organism: Chitinophaga fulva. Proteins placed by automatic annotation (unreviewed entries).

Sub-pathway: D-glyceraldehyde 3-phosphate and glycerone phosphate from D-glucose
Step 2 of 4: glucose-6-phosphate isomerase (EC 5.3.1.9). Genes: pgi (HHL17_18840, A0A848GLI5)
  alpha-D-glucose 6-phosphate = beta-D-fructose 6-phosphate [RHEA:11816]
Step 3 of 4: 6-phosphofructokinase (EC 2.7.1.11). Genes: pfkA (HHL17_11180, A0A848GHS8)
  beta-D-fructose 6-phosphate + ATP = beta-D-fructose 1,6-bisphosphate + ADP + H(+) [RHEA:16109]
Step 4 of 4: fructose-bisphosphate aldolase (EC 4.1.2.13). Genes: fbaA (HHL17_17655, A0A848GQH6)
  beta-D-fructose 1,6-bisphosphate = D-glyceraldehyde 3-phosphate + dihydroxyacetone phosphate [RHEA:14729]

Sub-pathway: D-glyceraldehyde 3-phosphate from glycerone phosphate
Step 1 of 1: triose-phosphate isomerase (EC 5.3.1.1). Genes: tpiA (HHL17_27165, A0A848GQL0)
  D-glyceraldehyde 3-phosphate = dihydroxyacetone phosphate [RHEA:18585]

Sub-pathway: pyruvate from D-glyceraldehyde 3-phosphate
Step 2 of 5: phosphoglycerate kinase (EC 2.7.2.3). Genes: pgk (HHL17_00160, A0A848GAE4)
  (2R)-3-phosphoglycerate + ATP = (2R)-3-phospho-glyceroyl phosphate + ADP [RHEA:14801]
Step 3 of 5: phosphoglycerate mutase (2,3-diphosphoglycerate-dependent) (EC 5.4.2.11); phosphoglycerate mutase (2,3-diphosphoglycerate-independent) (EC 5.4.2.12). Genes: gpmI (HHL17_04550, A0A848GKN5)
  (2R)-2-phosphoglycerate = (2R)-3-phosphoglycerate [RHEA:15901]
Step 4 of 5: phosphopyruvate hydratase (EC 4.2.1.11). Genes: eno (HHL17_00915, A0A848GB75)
  (2R)-2-phosphoglycerate = phosphoenolpyruvate + H2O [RHEA:10164]
Step 5 of 5: pyruvate kinase (EC 2.7.1.40). Genes: pyk (HHL17_11175, A0A848GGH9)
  pyruvate + ATP = phosphoenolpyruvate + ADP + H(+) [RHEA:18157]

Pathway: glycolysis (carbohydrate degradation) in Chitinophaga fulva.
